Organism: Hipposideros armiger. Proteins placed by automatic annotation (unreviewed entries).

Sub-pathway: acetoacetyl-CoA from succinyl-CoA
Step 1 of 1: 3-oxoacid CoA-transferase (EC 2.8.3.5). Genes: OXCT1 (A0A8B7Q7V5), OXCT2 (A0A8B7SJJ6)
  a 3-oxo acid + succinyl-CoA = a 3-oxoacyl-CoA + succinate [RHEA:24564]

Pathway: succinyl-CoA degradation (ketone metabolism) in Hipposideros armiger.
